Lipoprotein biosynthesis (signal peptide cleavage) in Hymenobacter psychrotolerans DSM 18569

Class: Protein modification. Proteins placed by automatic annotation (unreviewed entries).

Other members. Genes: lspA (SAMN02746009_00477, A0A1M6Q843)
